Regulon: LOC104810905 targets
Species: Tarenaya hassleriana
Database: PlantRegMap
Product: probable WRKY transcription factor 38
Method: promoter motif matches that lie in conserved elements or pass the FunTFBS conservation filter

Targets with a functional binding site (FunTFBS) (28):
LOC104800628, LOC104802489, LOC104802546, LOC104802591, LOC104804171, LOC104804815, LOC104805601, LOC104806453, LOC104806782, LOC104807549, LOC104809158, LOC104809208, LOC104815218, LOC104816091, LOC104816655, LOC104817181, LOC104817194, LOC104817364, LOC104817854, LOC104818183, LOC104819350, LOC104823363, LOC104824323, LOC104824392, LOC104825071,
LOC104825346, LOC104825507, LOC104826330

Targets with a motif in a conserved element (122):
LOC104802485 LOC104826034 LOC104814972 LOC104801844 LOC104826413 LOC104799467 LOC104806561 LOC104823611 LOC104808574 LOC104822037 LOC104800785 LOC104802339 LOC104807397 LOC104805745 LOC104799697 LOC104812403 LOC104810266 LOC104800984 LOC104813970 LOC104803987 LOC104819102 LOC104816177 LOC104817727 LOC104809725 LOC104819254
LOC104813421 LOC104810622 LOC104815550 LOC104822897 LOC104822419 LOC104805226 LOC104822705 LOC104813007 LOC104800209 LOC104813468 LOC104817773 LOC104820488 LOC104801092 LOC104816161 LOC104824112 LOC104807950 LOC104800657 LOC104822256 LOC104813386 LOC104822902 LOC104825729 LOC104812461 LOC104802505 LOC104802412 LOC104802706
LOC104811586 LOC104803963 TRNAP-AGG LOC104800994 LOC104821665 LOC104805624 LOC104818696 LOC104805080 LOC104815257 LOC104820610 LOC104821849 LOC104822900 LOC104822635 LOC104806219 LOC104807233 LOC104802977 LOC104824847 LOC104800859 LOC104811632 LOC104823358 LOC104801609 LOC104808926 LOC104826006 LOC104805161 LOC104826002
LOC104805322 LOC104806247 LOC104802364 LOC104817251 LOC104816156 LOC104822587 TRNAS-GCU LOC104811723 LOC104824587 LOC104805557 LOC104810031 LOC104823175 LOC104825853 LOC104826020 LOC104827183 LOC104799971 LOC104803935 LOC104809004 LOC104802519 LOC104813420 LOC104800987 LOC104822922 LOC104813009 LOC104812416 LOC104821926
LOC104799257 LOC104826039 LOC104803641 LOC104806872 LOC104814313 LOC104827295 LOC104803239 LOC104806565 TRNAV-CAC TRNAI-UAU LOC104823431 LOC104800206 LOC104801072 LOC104806261 LOC104808790 LOC104825307 LOC104811794 LOC104815227 LOC104818775 LOC104807234 LOC104806156 LOC104807898
